Glycine cleavage in Candidatus Saccharibacteria bacterium oral taxon 488 AC001

Genome GCA_005697215.1 (Other_Bacteria); 1 of 5 orthologous groups present.

- Lpd, Dihydrolipoyl dehydrogenase (COG1249; EC 1.8.1.4): FBF24_04130 (QCT41048.1, 474 aa)
  N(6)-[(R)-dihydrolipoyl]-L-lysyl-[protein] + NAD(+) = N(6)-[(R)-lipoyl]-L-lysyl-[protein] + NADH + H(+)
Not found in this genome: GcvP1 (COG0403), GcvP2 (COG1003), GcvT (COG0404), GcvH (COG0509)
